Biotin metabolism - Pseudactinotalea sp. HY158
KEGG pathway psei00780
Organism: Pseudactinotalea sp. HY158 (Prokaryotes > Bacteria > Actinomycetota > Pseudactinotalea)
Genes are placed on KEGG's reference pathway by orthology. The organism may not use every step.
Class: Metabolism > Metabolism of cofactors and vitamins

[Reactions]
Malonyl-[acp] methyl ester => 3-Ketoglutaryl-[acp] methyl ester. Malonyl-[acp] methyl ester + Malonyl-[acyl-carrier protein] <=> 3-Ketoglutaryl-[acp] methyl ester + CO2 + Acyl-carrier protein (R10115, EC 2.3.1.179). Catalysed by 3-oxoacyl-[acyl-carrier-protein] synthase II: GCE65_03985, GCE65_08360.
3-Ketoglutaryl-[acp] methyl ester => 3-Hydroxyglutaryl-[acp] methyl ester. 3-Ketoglutaryl-[acp] methyl ester + NADPH + H+ <=> 3-Hydroxyglutaryl-[acp] methyl ester + NADP+ (R10116, EC 1.1.1.100). Catalysed by 3-oxoacyl-[acyl-carrier protein] reductase: GCE65_04015, GCE65_11600, GCE65_14830, GCE65_15305.
Glutaryl-[acp] methyl ester => 3-Ketopimeloyl-[acp] methyl ester. Glutaryl-[acp] methyl ester + Malonyl-[acyl-carrier protein] <=> 3-Ketopimeloyl-[acp] methyl ester + CO2 + Acyl-carrier protein (R10119, EC 2.3.1.179). Catalysed by 3-oxoacyl-[acyl-carrier-protein] synthase II: GCE65_03985, GCE65_08360.
3-Ketopimeloyl-[acp] methyl ester => 3-Hydroxypimeloyl-[acp] methyl ester. 3-Ketopimeloyl-[acp] methyl ester + NADPH + H+ <=> 3-Hydroxypimeloyl-[acp] methyl ester + NADP+ (R10120, EC 1.1.1.100). Catalysed by 3-oxoacyl-[acyl-carrier protein] reductase: GCE65_04015, GCE65_11600, GCE65_14830, GCE65_15305.
Biotin => Biotinyl-5'-AMP. ATP + Biotin <=> Diphosphate + Biotinyl-5'-AMP (R01074, EC 6.3.4.15). Catalysed by BirA family transcriptional regulator, biotin operon repressor / biotin---[acetyl-CoA-carboxylase] ligase: GCE65_04365.
Biotinyl-5'-AMP => Holo-[carboxylase]. Biotinyl-5'-AMP + Apo-[carboxylase] <=> AMP + Holo-[carboxylase] (R05145, EC 6.3.4.15). Catalysed by BirA family transcriptional regulator, biotin operon repressor / biotin---[acetyl-CoA-carboxylase] ligase: GCE65_04365.
